Organism: Paraburkholderia aromaticivorans. Proteins placed by automatic annotation (unreviewed entries).

Sub-pathway: 7,8-dihydroneopterin triphosphate from GTP
Step 1 of 1: GTP cyclohydrolase I (EC 3.5.4.16). Genes: folE (CJU94_26225, A0A248VS21), folE2 (CJU94_29540, A0A248VV70)
  GTP + H2O = 7,8-dihydroneopterin 3'-triphosphate + formate + H(+) [RHEA:17473]

Pathway: 7,8-dihydroneopterin triphosphate biosynthesis (cofactor biosynthesis) in Paraburkholderia aromaticivorans.
